Tetrahydrofolate biosynthesis in Entomobacter blattae

Class: Cofactor biosynthesis. Proteins placed by automatic annotation (unreviewed entries).

Sub-pathway: 2-amino-4-hydroxy-6-hydroxymethyl-7,8-dihydropteridine diphosphate from 7,8-dihydroneopterin triphosphate
Step 3 of 4: dihydroneopterin aldolase (EC 4.1.2.25). Genes: JGUZn3_18830 (A0A7H1NTI7)
  7,8-dihydroneopterin = 6-hydroxymethyl-7,8-dihydropterin + glycolaldehyde [RHEA:10540]

Sub-pathway: 7,8-dihydrofolate from 2-amino-4-hydroxy-6-hydroxymethyl-7,8-dihydropteridine diphosphate and 4-aminobenzoate
Step 2 of 2: tetrahydrofolate synthase (EC 6.3.2.17). Genes: folC (JGUZn3_05050, A0A7H1NPP3)
  (6S)-5,6,7,8-tetrahydrofolyl-(gamma-L-Glu)(n) + L-glutamate + ATP = (6S)-5,6,7,8-tetrahydrofolyl-(gamma-L-Glu)(n+1) + ADP + phosphate + H(+) [RHEA:10580]

Not placed at a step:
Other members. Genes: folK (JGUZn3_15350, A0A7H1NSJ8)
